One subsystem of 61622 (GEMsforTrophicLevels), a genome-scale metabolic model of Rhinopithecus roxellana: 62 reactions and 32 genes.

reaction | equation | compartment | EC | gene rule | PMID
HMR_1437 | acetoacetyl-CoA + acetyl-CoA + H2O => CoA + H+ + HMG-CoA | cytosol | 2.3.3.10 | HMGCS1 | 7913309, 11087424, 11108725, 1358203, 7893153
HMR_1451 | (R)-5-diphosphomevalonate + ATP => ADP + CO2 + isopentenyl-pPP + Pi | cytosol | 4.1.1.33 | MVD | 8626466, 11108725, 12121718, 12520181, 12736493, 12913254, 14972328, 15467276, 17180682, 9375384
HMR_1457 | dimethylallyl-PP + isopentenyl-pPP => geranyl-PP + PPi | cytosol | 2.5.1.1, 2.5.1.10, 2.5.1.29 | GGPS1 or FDPS | 10026212, 9741684, 16684881, 11108725, 12121718, 17180682, 7295734, 8119922, 8188698
HMR_1460 | geranyl-PP + isopentenyl-pPP => farnesyl-PP + PPi | cytosol | 2.5.1.1, 2.5.1.10, 2.5.1.29 | GGPS1 or FDPS | 10026212, 9741684, 16684881, 11108725, 12121718, 17180682, 7295734, 8119922, 8188698
Farnesyltranstransferase | farnesyl-PP + isopentenyl-pPP => PPi + 2-Trans,6-Trans,10-Trans-Geranylgeranyl Diphosphate | cytosol | 2.5.1.29 | GGPS1 | 17477828, 17477829
HMR_1531 | H+ + NADH + O2 + provitamin D3 => 27alpha-hydroxy-7-dehydrocholesterol + H2O + NAD+ | cytosol | 1.14.13.15 | LOC104660034 | 11254748, 12581873
HMR_1570 | H+ + NADPH + zymosterol => cholestenol + NADP+ | cytosol | 1.3.1.72 | DHCR24 | 12162789, 9291139, 9638657
HMR_1577 | HMG-CoA => acetoacetate + acetyl-CoA | mitochondria | 4.1.3.4 | HMGCLL1 or HMGCL | 8440722, 164460
HMR_1576 | acetoacetate + ATP + CoA => acetoacetyl-CoA + AMP + PPi | mitochondria | 6.2.1.16 | AACS | 4073493
HMR_3105 | acetoacetyl-CoA + CoA <=> 2 acetyl-CoA | peroxisome | 2.3.1.9 | ACAT2 or ENSRROG00000045770 | 10064897, 10806397, 1121274, 11330060, 15733928, 1679347, 16927236, 17236799, 1735445, 1979337, 3194209, 6131897, 6378901, 7911016, 8241273
HMR_4630 | 2 H+ + HMG-CoA + 2 NADPH => (R)-mevalonate + CoA + 2 NADP+ | peroxisome | 1.1.1.34 | HMGCR | 10698924, 11108725, 12454262, 3745272, 3883347
Mevalonate Kinase (ATP) | (R)-mevalonate + ATP => ADP + H+ + (R)-5-phosphomevalonate | peroxisome | 2.7.1.36 | MVK | 11111079
Phosphomevalonate Kinase | ATP + (R)-5-phosphomevalonate => ADP + (R)-5-diphosphomevalonate | peroxisome | 2.7.4.2 | PMVK | 11111079
Diphosphomevalonate Decarboxylase | ATP + (R)-5-diphosphomevalonate => ADP + CO2 + isopentenyl-pPP + Pi | peroxisome | 4.1.1.33 | MVD | 8188698
Dimethylallyltranstransferase | isopentenyl-pPP + dimethylallyl-PP => PPi + geranyl-PP | peroxisome | 2.5.1.1 | FDPS | 8188698
Geranyltranstransferase | isopentenyl-pPP + geranyl-PP => PPi + farnesyl-PP | peroxisome | 2.5.1.10 | FDPS | 8188698
Isopentenyl-Diphosphate D-Isomerase | isopentenyl-pPP <=> dimethylallyl-PP | peroxisome | 5.3.3.2 | IDI2 or IDI1 | 11111079
Hydroxymethylglutaryl Coenzyme A Reductase (Ir) | 2 H+ + 2 NADPH + HMG-CoA => CoA + 2 NADP+ + (R)-mevalonate | endoplasmic reticulum | 1.1.1.88 | HMGCR | 2991281
Hydroxymethylglutaryl Coenzyme A Lyase | HMG-CoA => acetyl-CoA + acetoacetate | peroxisome | 4.1.3.4 | HMGCL | 11111079
Cytochrome P450 Lanosterol 14-Alpha-Demethylase (NADP) | 2 H+ + lanosterol + 3 NADPH + 3 O2 => 4,4-dimethyl-5alpha-cholesta-8,14,24-trien-3beta-ol + formate + 4 H2O + 3 NADP+ | cytosol | 1.14.14.1 | LOC115891978 | 10405341
Cholesterol Monooxygenase | cholesterol + H+ + NADPH + O2 <=> H2O + NADP+ + 20-hydroxycholesterol | mitochondria | 1.14.15.6 | - | 1525048
Squalene Synthase | H+ + NADPH + 2 farnesyl-PP => NADP+ + 2 PPi + squalene | endoplasmic reticulum | 2.5.1.21 | FDFT1 | 1318747
Squalene Epoxidase, Endoplasmic Reticular (NADP) | H+ + NADPH + O2 + squalene => H2O + NADP+ + squalene 2,3-oxide | endoplasmic reticulum | 1.14.99.7 | SQLE | 1964954
Lanosterol Synthase | squalene 2,3-oxide => lanosterol | endoplasmic reticulum | 5.4.99.7 | LSS | 17925399, 17925400, 18830876, 18830877
Lanosterol, NADPH:Oxygen Oxidoreductase (14-Methyl Cleaving) | 2 H+ + 3 NADPH + 3 O2 + lanosterol => formate + 4 H2O + 3 NADP+ + 4,4-dimethyl-5alpha-cholesta-8,14,24-trien-3beta-ol | endoplasmic reticulum | 1.14.13.70 | LOC104654375 | 11969204, 7946524
C-14 Sterol Reductase | H+ + NADPH + 4,4-dimethyl-5alpha-cholesta-8,14,24-trien-3beta-ol => NADP+ + 14-demethyllanosterol | endoplasmic reticulum | 1.3.1.70 | TM7SF2 | 16784888
C-4 Sterol Methyl Oxidase (4, 4-Dimethylzymosterol) | 3 H+ + 3 NADPH + 3 O2 + 14-demethyllanosterol => 4 H2O + 3 NADP+ + 4alpha-carboxy-4beta-methyl-5alpha-cholesta-8,24-dien-3beta-ol | endoplasmic reticulum | 4.2.1.17 | MSMO1 | -
C-3 Sterol Dehydrogenase (4-Methylzymosterol) | NADP+ + 4alpha-carboxy-4beta-methyl-5alpha-cholesta-8,24-dien-3beta-ol => CO2 + H+ + NADPH + 3-keto-4-methylzymosterol | endoplasmic reticulum | - | NSDHL | 10710235, 14506130
C-4 Methyl Sterol Oxidase | NADP+ + O2 + 3-keto-4-methylzymosterol => CO2 + H+ + NADPH + Zymosterol Intermediate 2 | endoplasmic reticulum | - | NSDHL | -
C-3 Sterol Keto Reductase (Zymosterol) | H+ + NADPH + Zymosterol Intermediate 2 => NADP+ + zymosterol | endoplasmic reticulum | 4.2.1.17 | HSD17B4 | 12829805
3-Beta-Hydroxysteroid-Delta (8), Delta (7)-Isomerase | zymosterol => 5alpha-cholesta-7,24-dien-3beta-ol | endoplasmic reticulum | 5.3.3.5 | EBP | 10391219
Lathosterol Oxidase | H+ + NADPH + O2 + 5alpha-cholesta-7,24-dien-3beta-ol => 2 H2O + NADP+ + 7-dehydrodesmosterol | endoplasmic reticulum | 1.3.3.2 | SC5D | 10344195
7-Dehydrocholesterol Reductase | H+ + NADPH + 7-dehydrodesmosterol => NADP+ + desmosterol | endoplasmic reticulum | 1.3.1.21 | DHCR7 | 9465114
24-Dehydrocholesterol Reductase [Precursor] | FADH2 + desmosterol => cholesterol + FAD | endoplasmic reticulum | 2.3.1.42 | DHCR24 | 17984220, 19520779, 19520780
Desmosterol Reductase | H+ + NADPH + desmosterol => cholesterol + NADP+ | endoplasmic reticulum | - | DHCR24 | 17015489, 18216769, 6833883, 11229876
Lanosterol D24-Reductase | NADP+ + lathosterol <=> H+ + NADPH + 5alpha-cholesta-7,24-dien-3beta-ol | endoplasmic reticulum | 1.3.1.72 | DHCR24 | 7946524
Delta24-Sterol Reductase | H+ + NADPH + zymosterol <=> NADP+ + cholestenol | endoplasmic reticulum | 1.3.1.72 | DHCR24 | 12162789, 9291139, 9638657
3-Beta-Hydroxysteroid-Delta (8), Delta (7)-Isomerase | cholestenol => lathosterol | endoplasmic reticulum | 5.3.3.5 | EBP | 10391219
Lathosterol Oxidase | H+ + NADPH + O2 + lathosterol => 2 H2O + NADP+ + provitamin D3 | endoplasmic reticulum | 1.3.3.2 | LOC104680718 or SC5D | 10344195
7-Dehydrocholesterol Reductase | H+ + NADPH + provitamin D3 => cholesterol + NADP+ | endoplasmic reticulum | 1.3.1.21 | DHCR7 | 15670717
5Alpha-Cholest-7-En-3Beta-Ol Delta7-Delta8-Isomerase | lathosterol <=> cholestenol | endoplasmic reticulum | 5.3.3.5 | EBP | 12133002, 4475632, 5810070
C-4 Methyl Sterol Oxidase | NAD+ + O2 + 3-keto-4-methylzymosterol => CO2 + H+ + NADH + Zymosterol Intermediate 2 | endoplasmic reticulum | - | NSDHL or MSMO1 | -
Hydroxysteroid (17-Beta) Dehydrogenase 7 | 3 H+ + NADP+ + 3-keto-4-methylzymosterol <=> NADPH + 4alpha-methylzymosterol | endoplasmic reticulum | 1.1.1.270 | HSD17B7 | 10544267, 12732193, 12829805
Biosynthesis of Steroids Enzyme Catalyzed | 2 H2O + 4alpha-methylzymosterol => CO2 + 6 H+ + zymosterol | endoplasmic reticulum | - | - | 11108725
C-3 Sterol Dehydrogenase (4-Methylzymosterol) | NAD+ + 4alpha-carboxy-4beta-methyl-5alpha-cholesta-8,24-dien-3beta-ol => CO2 + H+ + NADH + 3-keto-4-methylzymosterol | endoplasmic reticulum | 5.3.3.1 | NSDHL | 12829805
4, 4-Dimethyl-5A-Cholesta-8, 24-Dien-3B-Ol:NADP+ D14-Oxidoreductase | NADP+ + 14-demethyllanosterol <=> H+ + NADPH + 4,4-dimethyl-5alpha-cholesta-8,14,24-trien-3beta-ol | endoplasmic reticulum | 1.3.1.70 | TM7SF2 | 11969204, 7946524
Methylsterol Monooxygenase | H+ + NADPH + 2 O2 + 14-demethyllanosterol => 2 H2O + NADP+ + 4alpha-carboxy-4beta-methyl-5alpha-cholesta-8,24-dien-3beta-ol | endoplasmic reticulum | 1.14.13.72 | - | 14653780, 6299366, 7430141
Presqualene Diphosphate:Farnesyl-Diphosphate Farnesyltransferase | H+ + NADPH + presqualene-PP <=> NADP+ + PPi + squalene | endoplasmic reticulum | 2.5.1.21 | FDFT1 | 10449533, 1527001, 7864626, 8509416
Farnesyl-Diphosphate:Farnesyl-Diphosphate Farnesyltransferase | 2 farnesyl-PP <=> PPi + presqualene-PP | endoplasmic reticulum | 2.5.1.21 | FDFT1 | 11108725, 1527001, 17180682, 7864626, 8509416
7-Dehydrocholesterol Reductase | H+ + NADPH + 7-dehydrodesmosterol <=> NADP+ + desmosterol | nucleus | 1.3.1.21 | DHCR7 | 11111101
RE3129N | H+ + NADPH + desmosterol <=> NADP+ + cholesterol | nucleus | 1.1.1.35 | - | 11111101
Delta14-Sterol Reductase | H+ + NADPH + 4,4-Dimethylcholesta-8(9),14-Dien-3Beta-Ol <=> NADP+ + 4,4-dimethyl-5alpha-cholesta-8-en-3-beta-ol | endoplasmic reticulum | 1.3.1.70 | TM7SF2 | 11111101
RE3180C | 3 24,25-dihydrolanosterol + CO2 <=> 2 H2O + 3 4,4-Dimethylcholesta-8(9),14-Dien-3Beta-Ol + 4 One Carbon Unit | cytosol | - | - | 11111101
Delta14-Sterol Reductase | H+ + NADPH + 4,4-Dimethylcholesta-8(9),14-Dien-3Beta-Ol <=> 4,4-dimethyl-5alpha-cholesta-8-en-3-beta-ol + NADP+ | cytosol | 1.3.1.70 | TM7SF2 | 11111101
RE3181C | CO2 + 3 lanosterol => 3 4,4-dimethyl-5alpha-cholesta-8,14,24-trien-3beta-ol + 2 H2O + 4 One Carbon Unit | cytosol | - | - | 11111101
Hydrolysis of 1-Gamma-Linolenoyl-Cholesterol, Cholesterol-Ester (18:3, Delta 6, 9, 12) | H2O + 1-Gamma-Linolenoyl-Cholesterol, Cholesterol-Ester (18:3, Delta 6, 9, 12) => cholesterol + gamma-linolenate + H+ | lysosome | 3.1.1.13 | LIPA or CEL | 377822
Hydrolysis of 1-Linoleoyl-Cholesterol, Cholesterol-Ester (18:2, Delta 9, 12) | H2O + 1-Linoleoyl-Cholesterol, Cholesterol-Ester (18:2, Delta 9, 12) => cholesterol + H+ + linoleate | lysosome | 3.1.1.13 | LIPA or CEL | 377822
Hydrolysis of 1-Vaccenoyl-Cholesterol, Cholesterol-Ester (18:1, Delta 11) | H2O + 1-Vaccenoyl-Cholesterol, Cholesterol-Ester (18:1, Delta 11) => cholesterol + cis-vaccenic acid + H+ | lysosome | 3.1.1.13 | LIPA or CEL | 377822
Hydrolysis of 1-Timnodnoyl-Cholesterol, Cholesterol-Ester (20:5, Delta 5, 8, 11, 14, 17) | H2O + 1-Timnodnoyl-Cholesterol, Cholesterol-Ester (20:5, Delta 5,8,11,14,17) => cholesterol + EPA + H+ | lysosome | 3.1.1.13 | LIPA or CEL | 377822
Hydrolysis of Cholesteryl Arachidonate, Cholesterol-Ester (20:4, Delta 5, 8, 11, 14) | H2O + Cholesteryl Arachidonate, Cholesterol-Ester (20:4, Delta 5,8,11,14) => arachidonate + cholesterol + H+ | lysosome | 3.1.1.13 | LIPA or CEL | 377822
Hydrolysis of Cholesteryl Docosahexanoate, Cholesterol-Ester (22:6, Delta 4, 7, 10, 13, 16, 19) | H2O + Cholesteryl Docosahexanoate, Cholesterol-Ester (22:6, Delta 4,7,10,13,16,19) => cholesterol + DHA + H+ | lysosome | 3.1.1.13 | LIPA or CEL | 377822
Formation of Mevalonate-Lactone | (R)-mevalonate + H+ => H2O + Mevalonate-Lactone | cytosol | - | - | 11522061

Subsystem: Cholesterol metabolism